Ribosome biogenesis in eukaryotes - Alloactinosynnema sp. L-07
KEGG pathway alo03008
Organism: Alloactinosynnema sp. L-07 (Prokaryotes > Bacteria > Actinomycetota > Alloactinosynnema)
Genes are placed on KEGG's reference pathway by orthology. The organism may not use every step.
Class: Genetic Information Processing > Translation

[Genes]
- CRK58662: Ribonuclease III [K03685; EC 3.1.26.3]
- CRK58556: serine/threonine protein kinase [K07178; EC 2.7.11.1]
- CRK55007: oligoribonuclease [K13288; EC 3.1.-.-]
